L-phenylalanine biosynthesis in Vibrio tetraodonis subsp. pristinus

Class: Amino-acid biosynthesis. Proteins placed by automatic annotation (unreviewed entries).

Sub-pathway: phenylpyruvate from prephenate
Step 1 of 1: prephenate dehydratase (EC 4.2.1.51); chorismate mutase (EC 5.4.99.5). Genes: pheA (GTG28_17150, A0A6L8LXX1)
  prephenate + H(+) = 3-phenylpyruvate + CO2 + H2O [RHEA:21648]
  chorismate = prephenate [RHEA:13897]
